Organism: [Clostridium] scindens ATCC 35704. Proteins placed by automatic annotation (unreviewed entries).

Member: acyl phosphate:glycerol-3-phosphate acyltransferase (EC 2.3.1.275). Genes: plsY (HDCHBGLK_02855, B0NB79)
  an acyl phosphate + sn-glycerol 3-phosphate = a 1-acyl-sn-glycero-3-phosphate + phosphate [RHEA:34075]
Member: phosphate acyltransferase (EC 2.3.1.274). Genes: plsX (HDCHBGLK_02915, A0A494WN84)
  a fatty acyl-[ACP] + phosphate = an acyl phosphate + holo-[ACP] [RHEA:42292]

Pathway: phospholipid metabolism (lipid metabolism) in [Clostridium] scindens ATCC 35704.
